Phospholipid metabolism in Falsibacillus pallidus

Class: Lipid metabolism. Proteins placed by automatic annotation (unreviewed entries).

Member: acyl phosphate:glycerol-3-phosphate acyltransferase (EC 2.3.1.275). Genes: plsY (DFR59_12527, A0A370FZF2), plsY (DFR59_104268, A0A370GMT0), plsY (DFR59_102481, A0A370GRH1)
  an acyl phosphate + sn-glycerol 3-phosphate = a 1-acyl-sn-glycero-3-phosphate + phosphate [RHEA:34075]
Member: phosphate acyltransferase (EC 2.3.1.274). Genes: plsX (DFR59_101149, A0A370GXZ7)
  a fatty acyl-[ACP] + phosphate = an acyl phosphate + holo-[ACP] [RHEA:42292]
